EMBL GEMs Bacillus hemicellulosilyticus JCM 9152: Cell Envelope Biosynthesis
Organism: Bacillus hemicellulosilyticus JCM 9152
52 reactions and 30 genes.
The model file names no subsystems; reactions are grouped by the subsystem or pathway that their identifiers have in BiGG, VMH, KEGG or MetaCyc, so a group may be only a fragment of its pathway.

1. Acyl-[acyl-carrier-protein] synthetase  (n-C14:1) (AACPS2), EC 6.2.1.20
   Acyl carrier protein + ATP + Tetradecenoate (n-C14:1) => AMP + Diphosphate + Cis-tetradec-7-enoyl-[acyl-carrier protein] (n-C14:1)  (cytosol)

2. Acyl-[acyl-carrier-protein] synthetase  (n-C18:0) (AACPS6), EC 6.2.1.20
   Acyl carrier protein + ATP + Octadecanoate (n-C18:0) => AMP + Octadecanoyl-ACP (n-C18:0ACP) + Diphosphate  (cytosol)

3. D-alanine-D-alanine ligase (reversible) (ALAALAr), EC 6.3.2.4
   2 D-Alanine + ATP <=> ADP + D-Alanyl-D-alanine + H+ + Phosphate  (cytosol)
   Genes: WP_035345737.1

4. UDP-N-acetylmuramoyl-L-alanyl-D-glutamyl-meso-2,6-diaminopimeloyl-D-alanyl-D-alanine synthetase (UGMDDS), EC 6.3.2.10
   D-Alanyl-D-alanine + ATP + UDP-N-acetylmuramoyl-L-alanyl-D-gamma-glutamyl-meso-2,6-diaminopimelate => ADP + H+ + Phosphate + UDP-N-acetylmuramoyl-L-alanyl-D-glutamyl-meso-2,6-diaminopimeloyl-D-alanyl-D-alanine  (cytosol)
   Genes: WP_035345739.1

5. Phospho-N-acetylmuramoyl-pentapeptide-transferase (meso-2,6-diaminopimelate) (PAPPT3), EC 2.7.8.13
   Undecaprenyl phosphate + UDP-N-acetylmuramoyl-L-alanyl-D-glutamyl-meso-2,6-diaminopimeloyl-D-alanyl-D-alanine => Undecaprenyl-diphospho-N-acetylmuramoyl-L-alanyl-D-glutamyl-meso-2,6-diaminopimeloyl-D-alanyl-D-alanine + UMP  (cytosol)
   Genes: WP_035340710.1

6. UDP-N-acetylglucosamine-N-acetylmuramyl-(pentapeptide)pyrophosphoryl-undecaprenol N-acetylglucosamine transferase (UAGPT3), EC 2.4.1.227
   UDP-N-acetyl-D-glucosamine + Undecaprenyl-diphospho-N-acetylmuramoyl-L-alanyl-D-glutamyl-meso-2,6-diaminopimeloyl-D-alanyl-D-alanine => H+ + Undecaprenyl-diphospho-N-acetylmuramoyl-(N-acetylglucosamine)-L-ala-D-glu-meso-2,6-diaminopimeloyl-D-ala-D-ala + UDP  (cytosol)
   Genes: WP_035340024.1 or WP_035340434.1

7. PBP substrate translocator (UAAGMDt)
   Undecaprenyl-diphospho-N-acetylmuramoyl-(N-acetylglucosamine)-L-ala-D-glu-meso-2,6-diaminopimeloyl-D-ala-D-ala [cytosol] <=> Undecaprenyl-diphospho-N-acetylmuramoyl-(N-acetylglucosamine)-L-ala-D-glu-meso-2,6-diaminopimeloyl-D-ala-D-ala [extracellular space]
   Genes: WP_035340441.1

8. Murein polymerizing transglycosylase 2 (three linked units) (MPTG2ex)
   Two linked disacharide pentapeptide murein units (uncrosslinked, middle of chain) + Undecaprenyl-diphospho-N-acetylmuramoyl-(N-acetylglucosamine)-L-ala-D-glu-meso-2,6-diaminopimeloyl-D-ala-D-ala => H+ + Three linked disacharide pentapeptide murein units (uncrosslinked, middle of chain) + Undecaprenyl diphosphate  (extracellular space)
   Genes: WP_035347381.1

9. Murein crosslinking transpeptidase 1A:(A2pm->D-ala) (periplasm) (MCTP2Aex)
   Three linked disacharide pentapeptide murein units (uncrosslinked, middle of chain) => 2 D-Alanine + Three disacharide linked murein units (pentapeptide crosslinked tetrapeptide (A2pm->D-ala) tetrapeptide corsslinked tetrapeptide (A2pm->D-ala)) (middle of chain)  (extracellular space)
   Genes: WP_035347381.1

10. Murein D,D-carboxypeptidase (murein5px4px4p) (periplasm) (MDDCP2ex), EC 3.4.16.4
   H2O + Three disacharide linked murein units (pentapeptide crosslinked tetrapeptide (A2pm->D-ala) tetrapeptide corsslinked tetrapeptide (A2pm->D-ala)) (middle of chain) => D-Alanine + Three disacharide linked murein units (tetrapeptide crosslinked tetrapeptide (A2pm->D-ala) & tetrapeptide corsslinked tetrapeptide (A2pm->D-ala)) (middle of chain)  (extracellular space)
   Genes: WP_035341292.1 or WP_035344237.1

11. Undecaprenyl-diphosphatase (periplasm) (UDCPDPex)
   H2O + Undecaprenyl diphosphate => H+ + Phosphate + Undecaprenyl phosphate  (extracellular space)
   Genes: WP_035344092.1

12. Murein polymerizing transglycosylase (MPTGex)
   2 Undecaprenyl-diphospho-N-acetylmuramoyl-(N-acetylglucosamine)-L-ala-D-glu-meso-2,6-diaminopimeloyl-D-ala-D-ala => 2 H+ + Two linked disacharide pentapeptide murein units (uncrosslinked, middle of chain) + 2 Undecaprenyl diphosphate  (extracellular space)
   Genes: WP_035347381.1

13. Murein crosslinking transpeptidase 1A:(A2pm->D-ala) (periplasm) (MCTP1Aex)
   Two linked disacharide pentapeptide murein units (uncrosslinked, middle of chain) => D-Alanine + Two disacharide linked murein units, pentapeptide crosslinked tetrapeptide (A2pm->D-ala) (middle of chain)  (extracellular space)
   Genes: WP_035347381.1

14. Murein D,D-carboxypeptidase (murein5px4p) (periplasm) (MDDCP1ex), EC 3.4.16.4
   H2O + Two disacharide linked murein units, pentapeptide crosslinked tetrapeptide (A2pm->D-ala) (middle of chain) => D-Alanine + Two disacharide linked murein units, tetrapeptide corsslinked tetrapeptide (A2pm->D-ala) (middle of chain)  (extracellular space)
   Genes: WP_035341292.1 or WP_035344237.1

15. Murein crosslinking transpeptidase 1B:(A2pm->A2pm) (periplasm) (MCTP1Bex)
   Two linked disacharide pentapeptide murein units (uncrosslinked, middle of chain) => D-Alanyl-D-alanine + Two disacharide linked murein units, pentapeptide corsslinked tripeptide (A2pm->A2pm) (middle of chain)  (extracellular space)
   Genes: WP_035347381.1

16. Murein D,D-carboxypeptidase (murein5p5p) (periplasm) (MDDCP3ex), EC 3.4.16.4
   H2O + Two linked disacharide pentapeptide murein units (uncrosslinked, middle of chain) => D-Alanine + Two linked disacharide pentapeptide and tetrapeptide murein units (uncrosslinked, middle of chain)  (extracellular space)
   Genes: WP_035341292.1 or WP_035344237.1

17. Murein D,D-carboxypeptidase (murein5p4p) (periplasm) (MDDCP4ex), EC 3.4.16.4
   H2O + Two linked disacharide pentapeptide and tetrapeptide murein units (uncrosslinked, middle of chain) => D-Alanine + Two linked disacharide tetrapeptide murein units (uncrosslinked, middle of chain)  (extracellular space)
   Genes: WP_035341292.1 or WP_035344237.1

18. Ethanolamine ammonia-lyase (ETHAAL), EC 4.3.1.7
   Ethanolamine => Acetaldehyde + Ammonium  (cytosol)

19. Fatty-acid-CoA thioesterase (tetradecanoate) (FACOAE140), EC 3.1.2.2
   H2O + Tetradecanoyl-CoA (n-C14:0CoA) => CoA + H+ + Tetradecanoate (n-C14:0)  (cytosol)
   Genes: WP_035343943.1

20. Acyl-[acyl-carrier-protein] synthetase (n-C14:0) (AACPS1), EC 6.2.1.20
   Acyl carrier protein + ATP + Tetradecanoate (n-C14:0) => AMP + Myristoyl-ACP (n-C14:0ACP) + Diphosphate  (cytosol)

21. Fatty-acid-CoA thioesterase (hexadecanoate) (FACOAE160), EC 3.1.2.22
   H2O + Palmitoyl-CoA (n-C16:0CoA) => CoA + H+ + Hexadecanoate (n-C16:0)  (cytosol)
   Genes: WP_035343943.1

22. Acyl-[acyl-carrier-protein] synthetase  (n-C16:0) (AACPS3), EC 6.2.1.20
   Acyl carrier protein + ATP + Hexadecanoate (n-C16:0) => AMP + Palmitoyl-ACP (n-C16:0ACP) + Diphosphate  (cytosol)

23. Fatty-acid-CoA thioesterase (octadecenoate) (FACOAE181)
   H2O + Octadecenoyl-CoA (n-C18:1CoA) => CoA + H+ + Octadecenoate (n-C18:1)  (cytosol)

24. Acyl-[acyl-carrier-protein] synthetase  (n-C18:1) (AACPS5)
   Acyl carrier protein + ATP + Octadecenoate (n-C18:1) => AMP + Cis-octadec-11-enoyl-[acyl-carrier protein] (n-C18:1) + Diphosphate  (cytosol)

25. Fatty-acid-CoA ligase (dodecanoate transport via vectoral Co-A coupling) (FACOAL120t2pp)
   ATP [cytosol] + CoA [cytosol] + Dodecanoate (n-C12:0) [periplasm] + H+ [periplasm] => AMP [cytosol] + Dodecanoyl-CoA (n-C12:0CoA) [cytosol] + H+ [cytosol] + Diphosphate [cytosol]

26. Fatty-acid-CoA thioesterase (dodecanoate) (FACOAE120), EC 3.1.2.2
   Dodecanoyl-CoA (n-C12:0CoA) + H2O => CoA + Dodecanoate (n-C12:0) + H+  (cytosol)

27. Acyl-[acyl-carrier-protein] synthetase  (n-C12:0) (AACPS7), EC 6.2.1.
   Acyl carrier protein + ATP + Dodecanoate (n-C12:0) => AMP + Dodecanoyl-ACP (n-C12:0ACP) + Diphosphate  (cytosol)

28. Fatty-acid-CoA ligase (hexadecenoate transport via vectoral Co-A coupling) (FACOAL161t2pp)
   ATP [cytosol] + CoA [cytosol] + H+ [periplasm] + Hexadecenoate (n-C16:1) [periplasm] => AMP [cytosol] + H+ [cytosol] + Hexadecenoyl-CoA (n-C16:1CoA) [cytosol] + Diphosphate [cytosol]

29. Fatty-acid-CoA thioesterase (hexadecenoate) (FACOAE161)
   H2O + Hexadecenoyl-CoA (n-C16:1CoA) => CoA + H+ + Hexadecenoate (n-C16:1)  (cytosol)
   Genes: WP_035343943.1

30. Acyl-[acyl-carrier-protein] synthetase  (n-C16:1) (AACPS4)
   Acyl carrier protein + ATP + Hexadecenoate (n-C16:1) => AMP + Cis-hexadec-9-enoyl-[acyl-carrier protein] (n-C16:1) + Diphosphate  (cytosol)

31. Glucosamine-1-phosphate N-acetyltransferase (G1PACT), EC 2.3.1.157
   Acetyl-CoA + D-Glucosamine 1-phosphate => N-Acetyl-D-glucosamine 1-phosphate + CoA + H+  (cytosol)
   Genes: WP_035345791.1

32. UDP-N-acetylglucosamine diphosphorylase (UAGDP), EC 2.7.7.23
   N-Acetyl-D-glucosamine 1-phosphate + H+ + UTP => Diphosphate + UDP-N-acetyl-D-glucosamine  (cytosol)
   Genes: WP_035345791.1

33. UDP-N-acetylglucosamine 1-carboxyvinyltransferase (UAGCVT), EC 2.5.1.7
   Phosphoenolpyruvate + UDP-N-acetyl-D-glucosamine => Phosphate + UDP-N-acetyl-3-O-(1-carboxyvinyl)-D-glucosamine  (cytosol)
   Genes: WP_035344733.1 or WP_035344832.1

34. UDP-N-acetylenolpyruvoylglucosamine reductase (UAPGR), EC 1.3.1.98
   H+ + NADPH + UDP-N-acetyl-3-O-(1-carboxyvinyl)-D-glucosamine => NADP+ + UDP-N-acetylmuramate  (cytosol)
   Genes: WP_035340436.1

35. UDP-N-acetylmuramoyl-L-alanine synthetase (UAMAS), EC 6.3.2.8
   L-Alanine + ATP + UDP-N-acetylmuramate => ADP + H+ + Phosphate + UDP-N-acetylmuramoyl-L-alanine  (cytosol)
   Genes: WP_081728105.1

36. UDP-N-acetylmuramoyl-L-alanyl-D-glutamate synthetase (UAMAGS), EC 6.3.2.9
   ATP + D-Glutamate + UDP-N-acetylmuramoyl-L-alanine => ADP + H+ + Phosphate + UDP-N-acetylmuramoyl-L-alanyl-D-glutamate  (cytosol)
   Genes: WP_035340425.1

37. UDP-N-acetylmuramoyl-L-alanyl-D-glutamyl-meso-2,6-diaminopimelate synthetase (UAAGDS), EC 6.3.2.13
   Meso-2,6-Diaminoheptanedioate + ATP + UDP-N-acetylmuramoyl-L-alanyl-D-glutamate => ADP + H+ + Phosphate + UDP-N-acetylmuramoyl-L-alanyl-D-gamma-glutamyl-meso-2,6-diaminopimelate  (cytosol)
   Genes: WP_035340709.1

38. Alpha-D-glucose cytidylyltransferase (G1PCTYT), EC 2.7.7.33
   CTP + D-Glucose 1-phosphate + H+ <=> Diphosphate + CDP-glucose  (cytosol)

39. CDP glucose 4 6 dehydratase (CDPGLC46DH), EC 4.2.1.45
   CDP-glucose => H2O + CDP-4-dehydro-6-deoxy-D-glucose  (cytosol)

40. CDP 4 dehydro 6 deoxyglucose reductase (CDP4D6DGLCRx)
   H+ + NADH + CDP-4-dehydro-6-deoxy-D-glucose => H2O + NAD+ + CDP-4-dehydro-3-6-dideoxy-D-glucose  (cytosol)

41. CDP abequose synthase (CDPABEQS)
   H+ + NADH + CDP-4-dehydro-3-6-dideoxy-D-glucose => NAD+ + CDP-abequose  (cytosol)

42. Glucose-1-phosphate thymidylyltransferase (G1PTT), EC 2.7.7.24
   DTTP + D-Glucose 1-phosphate + H+ => DTDPglucose + Diphosphate  (cytosol)
   Genes: WP_035345072.1 or WP_035346426.1

43. DTDPglucose 4,6-dehydratase (TDPGDH), EC 4.2.1.46
   DTDPglucose => DTDP-4-dehydro-6-deoxy-D-glucose + H2O  (cytosol)
   Genes: WP_035344062.1 or WP_035345074.1 or WP_035346427.1

44. DTDP-4-dehydrorhamnose 3,5-epimerase (TDPDRE), EC 5.1.3.13
   DTDP-4-dehydro-6-deoxy-D-glucose => DTDP-4-dehydro-6-deoxy-L-mannose  (cytosol)
   Genes: WP_035344013.1

45. UTP-glucose-1-phosphate uridylyltransferase (irreversible) (GALUi), EC 2.7.7.9
   D-Glucose 1-phosphate + H+ + UTP => Diphosphate + UDPglucose  (cytosol)
   Genes: WP_035341917.1

46. UDPglucose 6-dehydrogenase (UDPGD), EC 1.1.1.22
   H2O + 2 NAD+ + UDPglucose => 3 H+ + 2 NADH + UDP-D-glucuronate  (cytosol)
   Genes: WP_035344826.1 or WP_081727911.1

47. Glutamine-fructose-6-phosphate transaminase (GF6PTA), EC 2.6.1.16
   D-Fructose 6-phosphate + L-Glutamine => D-Glucosamine 6-phosphate + L-Glutamate  (cytosol)
   Genes: WP_035346162.1

48. Phosphoglucosamine mutase (PGAMT), EC 5.4.2.10
   D-Glucosamine 1-phosphate <=> D-Glucosamine 6-phosphate  (cytosol)
   Genes: WP_035346160.1

49. Glutamate racemase (GLUR), EC 5.1.1.3
   D-Glutamate <=> L-Glutamate  (cytosol)

50. Murein D,D-carboxypeptidase (murein5p3p) (periplasm) (MDDCP5ex), EC 3.4.16.4
   H2O + Two linked disacharide pentapeptide and tripeptide murein units (uncrosslinked, middle of chain) => D-Alanine + Two linked disacharide tetrapeptide and tripeptide murein units (uncrosslinked, middle of chain)  (extracellular space)
   Genes: WP_035341292.1 or WP_035344237.1

51. O-antigen Acetyl-Transferase (OACT)
   Acetyl-CoA + Undecaprenyl diphosphate galactose-rhamnose-mannose-abequose => CoA + Undecaprenyl diphosphate galactose-rhamnose-mannose-abequose-acetyl  (cytosol)

52. Undecaprenyl-diphosphatase (UDCPDP)
   H2O + Undecaprenyl diphosphate => H+ + Phosphate + Undecaprenyl phosphate  (cytosol)
   Genes: WP_035344092.1 or WP_035344963.1

Genes: WP_035345737.1, WP_035343943.1, WP_035345791.1, WP_035345072.1, WP_035346426.1, WP_035341917.1, WP_035346162.1, WP_035347381.1, WP_035341292.1, WP_035344237.1, WP_035340710.1, WP_035346160.1, WP_035344013.1, WP_035344062.1, WP_035345074.1, WP_035346427.1, WP_035340709.1, WP_035340441.1, WP_035344733.1, WP_035344832.1, WP_035340024.1, WP_035340434.1, WP_035340425.1, WP_081728105.1, WP_035340436.1, WP_035344092.1, WP_035344963.1, WP_035344826.1, WP_081727911.1, WP_035345739.1